A KEGG organism pathway
Organism: Rivularia sp. PCC 7116 (Prokaryotes > Bacteria > Cyanobacteriota > Rivularia)
The steps and any description are KEGG's general ones. This genome's genes are matched to them by orthology.

Reactions
  UDP-N-acetyl-alpha-D-glucosamine => UDP-N-acetyl-3-(1-carboxyvinyl)-D-glucosamine. Phosphoenolpyruvate + UDP-N-acetyl-alpha-D-glucosamine <=> UDP-N-acetyl-3-(1-carboxyvinyl)-D-glucosamine + Orthophosphate (R00660, EC 2.5.1.7). Catalysed by UDP-N-acetylglucosamine 1-carboxyvinyltransferase: Riv7116_0490.
  UDP-N-acetyl-3-(1-carboxyvinyl)-D-glucosamine => UDP-N-acetylmuramate. UDP-N-acetylmuramate + NAD+ <=> UDP-N-acetyl-3-(1-carboxyvinyl)-D-glucosamine + NADH + H+ (R03191, EC 1.3.1.98). Catalysed by UDP-N-acetylmuramate dehydrogenase: Riv7116_0752.
  UDP-N-acetylmuramate => UDP-N-acetylmuramoyl-L-alanine. ATP + UDP-N-acetylmuramate + L-Alanine <=> ADP + Orthophosphate + UDP-N-acetylmuramoyl-L-alanine (R03193, EC 6.3.2.8). Catalysed by UDP-N-acetylmuramate--alanine ligase: Riv7116_0751.
  UDP-N-acetylmuramoyl-L-alanine => UDP-N-acetylmuramoyl-L-alanyl-D-glutamate. ATP + UDP-N-acetylmuramoyl-L-alanine + D-Glutamate <=> ADP + Orthophosphate + UDP-N-acetylmuramoyl-L-alanyl-D-glutamate (R02783, EC 6.3.2.9). Catalysed by UDP-N-acetylmuramoylalanine--D-glutamate ligase: Riv7116_3375.
  UDP-N-acetylmuramoyl-L-alanyl-gamma-D-glutamyl-L-lysine + D-Alanyl-D-alanine => UDPMurNAc(oyl-L-Ala-D-gamma-Glu-L-Lys-D-Ala-D-Ala). ATP + UDP-N-acetylmuramoyl-L-alanyl-gamma-D-glutamyl-L-lysine + D-Alanyl-D-alanine <=> ADP + Orthophosphate + UDPMurNAc(oyl-L-Ala-D-gamma-Glu-L-Lys-D-Ala-D-Ala) (R04573, EC 6.3.2.10). Catalysed by UDP-N-acetylmuramoyl-tripeptide--D-alanyl-D-alanine ligase: Riv7116_3527.
  UDPMurNAc(oyl-L-Ala-D-gamma-Glu-L-Lys-D-Ala-D-Ala) + di-trans,poly-cis-Undecaprenyl phosphate => MurAc(oyl-L-Ala-D-gamma-Glu-L-Lys-D-Ala-D-Ala)-diphospho-undecaprenol. UDPMurNAc(oyl-L-Ala-D-gamma-Glu-L-Lys-D-Ala-D-Ala) + di-trans,poly-cis-Undecaprenyl phosphate <=> UMP + MurAc(oyl-L-Ala-D-gamma-Glu-L-Lys-D-Ala-D-Ala)-diphospho-undecaprenol (R05629, EC 2.7.8.13). Catalysed by phospho-N-acetylmuramoyl-pentapeptide-transferase: Riv7116_1505.
  MurAc(oyl-L-Ala-D-gamma-Glu-L-Lys-D-Ala-D-Ala)-diphospho-undecaprenol => Undecaprenyl-diphospho-N-acetylmuramoyl-(N-acetylglucosamine)-L-alanyl-gamma-D-glutamyl-L-lysyl-D-alanyl-D-alanine. MurAc(oyl-L-Ala-D-gamma-Glu-L-Lys-D-Ala-D-Ala)-diphospho-undecaprenol + UDP-N-acetyl-alpha-D-glucosamine <=> Undecaprenyl-diphospho-N-acetylmuramoyl-(N-acetylglucosamine)-L-alanyl-gamma-D-glutamyl-L-lysyl-D-alanyl-D-alanine + UDP (R05662, EC 2.4.1.227). Catalysed by UDP-N-acetylglucosamine--N-acetylmuramyl-(pentapeptide) pyrophosphoryl-undecaprenol N-acetylglucosamine transferase: Riv7116_2297.
  Undecaprenyl-diphospho-N-acetylmuramoyl-(N-acetylglucosamine)-L-alanyl-gamma-D-glutamyl-L-lysyl-D-alanyl-D-alanine => Undecaprenyl-diphospho-N-acetylmuramoyl-(N-acetylglucosamine)-L-alanyl-D-isoglutaminyl-L-lysyl-D-alanyl-D-alanine. ATP + Undecaprenyl-diphospho-N-acetylmuramoyl-(N-acetylglucosamine)-L-alanyl-gamma-D-glutamyl-L-lysyl-D-alanyl-D-alanine + Ammonia <=> ADP + Orthophosphate + Undecaprenyl-diphospho-N-acetylmuramoyl-(N-acetylglucosamine)-L-alanyl-D-isoglutaminyl-L-lysyl-D-alanyl-D-alanine (R05030, EC 6.3.5.13). Catalysed by lipid II isoglutaminyl synthase (glutamine-hydrolysing): Riv7116_3888; lipid II isoglutaminyl synthase (glutamine-hydrolysing): Riv7116_3889.
  UDP-N-acetylmuramoyl-L-alanyl-D-glutamate => UDP-N-acetylmuramoyl-L-alanyl-gamma-D-glutamyl-meso-2,6-diaminopimelate. ATP + UDP-N-acetylmuramoyl-L-alanyl-D-glutamate + meso-2,6-Diaminoheptanedioate <=> ADP + Orthophosphate + UDP-N-acetylmuramoyl-L-alanyl-gamma-D-glutamyl-meso-2,6-diaminopimelate (R02788, EC 6.3.2.13). Catalysed by UDP-N-acetylmuramoyl-L-alanyl-D-glutamate--2,6-diaminopimelate ligase: Riv7116_6045.
  UDP-N-acetylmuramoyl-L-alanyl-gamma-D-glutamyl-meso-2,6-diaminopimelate + D-Alanyl-D-alanine => UDP-N-acetylmuramoyl-L-alanyl-D-glutamyl-6-carboxy-L-lysyl-D-alanyl-D-alanine. ATP + UDP-N-acetylmuramoyl-L-alanyl-gamma-D-glutamyl-meso-2,6-diaminopimelate + D-Alanyl-D-alanine <=> ADP + Orthophosphate + UDP-N-acetylmuramoyl-L-alanyl-D-glutamyl-6-carboxy-L-lysyl-D-alanyl-D-alanine (R04617, EC 6.3.2.10). Catalysed by UDP-N-acetylmuramoyl-tripeptide--D-alanyl-D-alanine ligase: Riv7116_3527.
  UDP-N-acetylmuramoyl-L-alanyl-D-glutamyl-6-carboxy-L-lysyl-D-alanyl-D-alanine + di-trans,poly-cis-Undecaprenyl phosphate => Undecaprenyl-diphospho-N-acetylmuramoyl-L-alanyl-D-glutamyl-meso-2,6-diaminopimeloyl-D-alanyl-D-alanine. UDP-N-acetylmuramoyl-L-alanyl-D-glutamyl-6-carboxy-L-lysyl-D-alanyl-D-alanine + di-trans,poly-cis-Undecaprenyl phosphate <=> UMP + Undecaprenyl-diphospho-N-acetylmuramoyl-L-alanyl-D-glutamyl-meso-2,6-diaminopimeloyl-D-alanyl-D-alanine (R05630, EC 2.7.8.13). Catalysed by phospho-N-acetylmuramoyl-pentapeptide-transferase: Riv7116_1505.
  Undecaprenyl-diphospho-N-acetylmuramoyl-L-alanyl-D-glutamyl-meso-2,6-diaminopimeloyl-D-alanyl-D-alanine => Undecaprenyl-diphospho-N-acetylmuramoyl-(N-acetylglucosamine)-L-alanyl-D-glutamyl-meso-2,6-diaminopimeloyl-D-alanyl-D-alanine. Undecaprenyl-diphospho-N-acetylmuramoyl-L-alanyl-D-glutamyl-meso-2,6-diaminopimeloyl-D-alanyl-D-alanine + UDP-N-acetyl-alpha-D-glucosamine <=> Undecaprenyl-diphospho-N-acetylmuramoyl-(N-acetylglucosamine)-L-alanyl-D-glutamyl-meso-2,6-diaminopimeloyl-D-alanyl-D-alanine + UDP (R05032, EC 2.4.1.227). Catalysed by UDP-N-acetylglucosamine--N-acetylmuramyl-(pentapeptide) pyrophosphoryl-undecaprenol N-acetylglucosamine transferase: Riv7116_2297.
  UDP-N-acetyl-3-(1-carboxyvinyl)-D-glucosamine => UDP-N-acetylmuramate. UDP-N-acetylmuramate + NADP+ <=> UDP-N-acetyl-3-(1-carboxyvinyl)-D-glucosamine + NADPH + H+ (R03192, EC 1.3.1.98). Catalysed by UDP-N-acetylmuramate dehydrogenase: Riv7116_0752.
  D-Alanine <=> D-Alanyl-D-alanine. ATP + 2 D-Alanine <=> ADP + Orthophosphate + D-Alanyl-D-alanine (R01150, EC 6.3.2.4). Catalysed by D-alanine-D-alanine ligase: Riv7116_2990, Riv7116_4593, Riv7116_6678.
  trans,trans-Farnesyl diphosphate => di-trans,poly-cis-Undecaprenyl diphosphate. trans,trans-Farnesyl diphosphate + 8 Isopentenyl diphosphate <=> di-trans,poly-cis-Undecaprenyl diphosphate + 8 Diphosphate (R06447, EC 2.5.1.31). Catalysed by undecaprenyl diphosphate synthase: Riv7116_0164, Riv7116_0848.
  di-trans,poly-cis-Undecaprenyl diphosphate => di-trans,poly-cis-Undecaprenyl phosphate. di-trans,poly-cis-Undecaprenyl diphosphate + H2O <=> di-trans,poly-cis-Undecaprenyl phosphate + Orthophosphate (R05627, EC 3.6.1.27). Catalysed by undecaprenyl-diphosphatase: Riv7116_5872, Riv7116_5873.

Other genes on the map
  Riv7116_0290: penicillin-binding protein, 1A family [K05366; EC 2.4.99.28, 3.4.16.4]
  Riv7116_3536: penicillin-binding protein, 1A family [K05366; EC 2.4.99.28, 3.4.16.4]
  Riv7116_3432: bacterial cell division membrane protein [K03588; EC 2.4.99.28]
  Riv7116_2560: rod shape-determining protein RodA [K05837; EC 2.4.99.28]
  Riv7116_3515: peptidoglycan glycosyltransferase [K05515; EC 3.4.16.4]
  Riv7116_3335: cell division protein FtsI/penicillin-binding protein 2 [K03587; EC 3.4.16.4]
  Riv7116_5599: D-alanyl-D-alanine carboxypeptidase, serine-type, PBP4 family [K07259; EC 3.4.16.4, 3.4.21.-]
  Riv7116_2432: D-Ala-D-Ala carboxypeptidase [K07260; EC 3.4.17.14]

This pathway is Peptidoglycan biosynthesis - Rivularia sp. PCC 7116.
KEGG pathway riv00550
Class: Metabolism > Glycan biosynthesis and metabolism

Peptidoglycan is a macromolecule made of long aminosugar strands cross-linked by short peptides. It forms the cell wall in bacteria surrounding the cytoplasmic membrane. The glycan strands are typically comprised of repeating N-acetylglucosamine (GlcNAc) and N-acetylmuramic acid (MurNAc) disaccharides. Each MurNAc is linked to a peptide of three to five amino acid residues. Disaccharide subunits are first assembled on the cytoplasmic side of the bacterial membrane on a polyisoprenoid anchor (lipid I and II). Polymerization of disaccharide subunits by transglycosylases and cross-linking of glycan strands by transpeptidases occur on the other side of the membrane. Bacterial cell wall biosynthesis inhibitors form a major class of antibiotics.
